# Carbon fixation pathways in prokaryotes - Deinococcus sonorensis
KEGG pathway dsc00720
Organism: Deinococcus sonorensis (Prokaryotes > Bacteria > Deinococcota > Deinococcus)
Derived from the reference map by orthology, which does not show that the pathway is active here.
Only part of this genome's gene assignments is listed here.
Class: Metabolism > Energy metabolism

[Phosphate acetyltransferase-acetate kinase pathway, acetyl-CoA => acetate (module M00579, complete in this genome)]
(1) Acetyl-CoA <=> Acetyl phosphate. Acetyl-CoA + Orthophosphate <=> CoA + Acetyl phosphate (R00230, EC 2.3.1.8). Catalysed by phosphate acetyltransferase: pta (ABOD76_08290).
(2) Acetyl phosphate <=> Acetate. ATP + Acetate <=> ADP + Acetyl phosphate (R00315, EC 2.7.2.1). Catalysed by acetate kinase: ABOD76_17500.

[Further reactions]
Acetyl-CoA => Malonyl-CoA. ATP + Acetyl-CoA + HCO3- <=> ADP + Orthophosphate + Malonyl-CoA (R00742, EC 6.4.1.2). Catalysed by acetyl-CoA carboxylase, biotin carboxylase subunit: accC (ABOD76_14135); acetyl-CoA carboxylase carboxyl transferase subunit beta: accD (ABOD76_10615); acetyl-CoA carboxylase biotin carboxyl carrier protein: accB (ABOD76_14130).
(S)-Methylmalonyl-CoA => (R)-Methylmalonyl-CoA. (R)-Methylmalonyl-CoA <=> (S)-Methylmalonyl-CoA (R02765, EC 5.1.99.1). Catalysed by methylmalonyl-CoA/ethylmalonyl-CoA epimerase: mce (ABOD76_09610).
(R)-Methylmalonyl-CoA <=> Succinyl-CoA (R00833, EC 5.4.99.2). Catalysed by methylmalonyl-CoA mutase: scpA (ABOD76_19600).
Succinate <=> Fumarate. Quinone + Succinate <=> Hydroquinone + Fumarate (R02164, EC 1.3.5.1). Catalysed by succinate dehydrogenase flavoprotein subunit: sdhA (ABOD76_07305); succinate dehydrogenase cytochrome b subunit: sdhC (ABOD76_07295).
Fumarate <=> (S)-Malate. (S)-Malate <=> Fumarate + H2O (R01082, EC 4.2.1.2). Catalysed by fumarate hydratase, class II: fumC (ABOD76_06045).
Phosphoenolpyruvate => Oxaloacetate. Orthophosphate + Oxaloacetate <=> H2O + Phosphoenolpyruvate + CO2 (R00345, EC 4.1.1.31). Catalysed by phosphoenolpyruvate carboxylase: ABOD76_05590.
Oxaloacetate => (S)-Malate. (S)-Malate + NAD+ <=> Oxaloacetate + NADH + H+ (R00342, EC 1.1.1.37). Catalysed by malate dehydrogenase: ABOD76_12300.
Succinate => Succinyl-CoA. ATP + Succinate + CoA <=> ADP + Orthophosphate + Succinyl-CoA (R00405, EC 6.2.1.5). Catalysed by succinyl-CoA synthetase alpha subunit: sucD (ABOD76_16370); succinyl-CoA synthetase beta subunit: sucC (ABOD76_16365).
Isocitrate => cis-Aconitate. Isocitrate <=> cis-Aconitate + H2O (R01900, EC 4.2.1.3). Catalysed by aconitate hydratase A / 2-methylisocitrate dehydratase: acnA (ABOD76_19130).
cis-Aconitate => Citrate. Citrate <=> cis-Aconitate + H2O (R01325, EC 4.2.1.3). Catalysed by aconitate hydratase A / 2-methylisocitrate dehydratase: acnA.

[Modules complete in this genome]
Phosphate acetyltransferase-acetate kinase pathway, acetyl-CoA => acetate (M00579)
